AGORA2 Anaerostipes hadrus ERR2221197: Purine synthesis
Organism: Anaerostipes hadrus ERR2221197
11 reactions and 9 genes.

reaction | equation | compartment | EC | gene rule | PMID
adenylsuccinate lyase | N6-(1,2-Dicarboxyethyl)-AMP <=> AMP + Fumarate | cytosol | 4.3.2.2 | ERR2221197.contigs.RAST.CDS.2590 | -
adenylosuccinate lyase | (S)-2-[5-Amino-1-(5-phospho-D-ribosyl)imidazole-4-carboxamido]succinate <=> 5-Amino-1-(5-Phospho-D-ribosyl)imidazole-4-carboxamide + Fumarate | cytosol | 4.3.2.2 | ERR2221197.contigs.RAST.CDS.2590 | -
Phosphoribosylaminoimidazolecarboxamide Formyltransferase | 10-Formyltetrahydrofolate + 5-Amino-1-(5-Phospho-D-ribosyl)imidazole-4-carboxamide <=> 5-Formamido-1-(5-phospho-D-ribosyl)imidazole-4-carboxamide + 5,6,7,8-Tetrahydrofolate | cytosol | 2.1.2.3 | ERR2221197.contigs.RAST.CDS.2315 and ERR2221197.contigs.RAST.CDS.2315 | -
IMP Cyclohydrolase | H2O + IMP <=> 5-Formamido-1-(5-phospho-D-ribosyl)imidazole-4-carboxamide | cytosol | 2.1.2.3, 3.5.4.10 | ERR2221197.contigs.RAST.CDS.2315 and ERR2221197.contigs.RAST.CDS.2315 | -
Glutamine Phosphoribosyldiphosphate Amidotransferase | L-glutamine + H2O + 5-Phospho-alpha-D-ribose 1-diphosphate => L-glutamate + Diphosphate + 5-Phospho-beta-D-ribosylamine | cytosol | 2.4.2.14 | ERR2221197.contigs.RAST.CDS.2591 | -
phosphoribosylglycinamide synthetase | ATP + Glycine + 5-Phospho-beta-D-ribosylamine => ADP + N1-(5-Phospho-D-ribosyl)glycinamide + H+ + phosphate | cytosol | 6.3.4.13 | ERR2221197.contigs.RAST.CDS.951 | -
phosphoribosylglycinamide formyltransferase, irreversible | 10-Formyltetrahydrofolate + N1-(5-Phospho-D-ribosyl)glycinamide => N2-Formyl-N1-(5-phospho-D-ribosyl)glycinamide + H+ + 5,6,7,8-Tetrahydrofolate | cytosol | 2.1.2.2 | ERR2221197.contigs.RAST.CDS.950 | -
Phosphoribosylformylglycinamidine Synthase | ATP + N2-Formyl-N1-(5-phospho-D-ribosyl)glycinamide + L-glutamine + H2O => ADP + 2-(Formamido)-N1-(5-phospho-D-ribosyl)acetamidine + L-glutamate + H+ + phosphate | cytosol | 6.3.5.3 | ERR2221197.contigs.RAST.CDS.1372 and unknown gene and ERR2221197.contigs.RAST.CDS.1372 | -
phosphoribosylaminoimidazole synthase | ATP + 2-(Formamido)-N1-(5-phospho-D-ribosyl)acetamidine => ADP + 5-amino-1-(5-phospho-D-ribosyl)imidazole + 2 H+ + phosphate | cytosol | 6.3.3.1 | ERR2221197.contigs.RAST.CDS.949 | -
Phosphoribosylaminoimidazole carboxylase | 5-amino-1-(5-phospho-D-ribosyl)imidazole + ATP + Bicarbonate => 5-amino-1-(5-phospho-D-ribosyl)imidazole-4-carboxylate + ADP + H+ + phosphate | cytosol | 4.1.1.21 | ERR2221197.contigs.RAST.CDS.947 and unknown gene | -
phosphoribosylaminoimidazolesuccinocarboxamide synthase | 5-amino-1-(5-phospho-D-ribosyl)imidazole-4-carboxylate + L-aspartate + ATP => (S)-2-[5-Amino-1-(5-phospho-D-ribosyl)imidazole-4-carboxamido]succinate + ADP + H+ + phosphate | cytosol | 6.3.2.6 | ERR2221197.contigs.RAST.CDS.563 | -

Genes: ERR2221197.contigs.RAST.CDS.2590, ERR2221197.contigs.RAST.CDS.2315, ERR2221197.contigs.RAST.CDS.947, ERR2221197.contigs.RAST.CDS.950, ERR2221197.contigs.RAST.CDS.2591, ERR2221197.contigs.RAST.CDS.951, ERR2221197.contigs.RAST.CDS.949, ERR2221197.contigs.RAST.CDS.563, ERR2221197.contigs.RAST.CDS.1372